TRNA-queuosine biosynthesis in Acidithiobacillus ferrooxidans ATCC 23270

Class: tRNA modification. Proteins placed by automatic annotation (unreviewed entries).

Member: S-adenosylmethionine:tRNA ribosyltransferase-isomerase (EC 2.4.99.17). Genes: queA (AFE_2060, B7J4S0)
  7-aminomethyl-7-carbaguanosine(34) in tRNA + S-adenosyl-L-methionine = epoxyqueuosine(34) in tRNA + adenine + L-methionine + 2 H(+) [RHEA:32155]
Member: epoxyqueuosine reductase (EC 1.17.99.6). Genes: queH (AFE_2588, B7J7Q5)
  epoxyqueuosine(34) in tRNA + AH2 = queuosine(34) in tRNA + A + H2O [RHEA:32159]
